LPS core biosynthesis in Myroides albus

Class: Bacterial outer membrane biogenesis. Proteins placed by automatic annotation (unreviewed entries).

Member: lipid IVA 3-deoxy-D-manno-octulosonic acid transferase (EC 2.4.99.12). Genes: GJV76_02980 (A0A6I3LM91)
  lipid IVA (E. coli) + CMP-3-deoxy-beta-D-manno-octulosonate = alpha-Kdo-(2->6)-lipid IVA (E. coli) + CMP + H(+) [RHEA:28066]
